Nucleotide metabolism > deoxynucleotides > biosynthesis > ribonucleoside-diphosphate reductase heterodimer
Solanum tuberosum, MapMan bin assignment (Mercator4 v7, UniTato)

Identifier: 6.3.1.1
Parent bin: Nucleotide metabolism > deoxynucleotides > biosynthesis
Child terms with annotated genes: 6 > 3 > 1 > 1 > 1 (2); Nucleotide metabolism > deoxynucleotides > biosynthesis > ribonucleoside-diphosphate reductase heterodimer > small subunit *(RNR2) (2)

6 > 3 > 1 > 1 > 1 (2):
- Soltu.DM.04G008300
- Soltu.DM.04G024110

Nucleotide metabolism > deoxynucleotides > biosynthesis > ribonucleoside-diphosphate reductase heterodimer > small subunit *(RNR2) (2):
- Soltu.DM.01G023860
- Soltu.DM.02G034230
